A KEGG organism pathway
Organism: Methylocystis iwaonis (Prokaryotes > Bacteria > Alphaproteobacteria > Methylocystis)
Genes are placed on KEGG's reference pathway by orthology. The organism may not use every step.

Genes:
* SS37A_24330: ATPase AAA [K13525]
* htpG (SS37A_25740): chaperone protein HtpG [K04079]
* SS37A_26140: molecular chaperone Hsp20 [K13993]

The pathway described above: Protein processing in endoplasmic reticulum - Methylocystis iwaonis
KEGG pathway miwa04141
Class: Genetic Information Processing > Folding, sorting and degradation

The endoplasmic reticulum (ER) is a subcellular organelle where proteins are folded with the help of lumenal chaperones. Newly synthesized peptides enter the ER via the sec61 pore and are glycosylated. Correctly folded proteins are packaged into transport vesicles that shuttle them to the Golgi complex. Misfolded proteins are retained within the ER lumen in complex with molecular chaperones. Proteins that are terminally misfolded bind to BiP and are directed toward degradation through the proteasome in a process called ER-associated degradation (ERAD). Accumulation of misfolded proteins in the ER causes ER stress and activates a signaling pathway called the unfolded protein response (UPR). In certain severe situations, however, the protective mechanisms activated by the UPR are not sufficient to restore normal ER function and cells die by apoptosis.
